Regulon: L484_019849 targets
Species: Morus notabilis
Database: PlantRegMap
Method: promoter scan with the factor's binding motif, no further support

Genes with the motif in their promoter (322):
L484_011208, L484_018595, L484_019481, L484_004243, L484_021983, L484_015800, L484_022359, L484_021593, L484_002002, L484_005409, L484_012910, L484_008353, L484_025265, L484_005916, L484_001546, L484_010002, L484_020732, L484_009143, L484_006175, L484_015571, L484_012733, L484_012923, L484_012553, L484_026772, L484_024405,
L484_023244, L484_011946, L484_021292, L484_012358, L484_024835, L484_005091, L484_007966, L484_005237, L484_004694, L484_012145, L484_023140, L484_024319, G-type, L484_002338, L484_008856, L484_019140, L484_026986, L484_004755, Putative, L484_027875, L484_011125, L484_010655, L484_014666, L484_013597, L484_011707,
L484_014423, L484_015138, L484_009580, L484_014740, L484_020020, L484_005623, L484_026344, L484_026613, L484_028024, L484_002882, L484_006710, L484_025913, L484_008657, L484_009721, L484_001265, L484_016205, L484_004541, L484_002044, L484_005517, L484_006774, L484_024380, L484_008823, L484_024245, L484_009296, L484_013196,
L484_021407, L484_028049, L484_015628, L484_019045, L484_024589, L484_026935, L484_012102, L484_005675, L484_000311, L484_010828, L484_000291, L484_004746, L484_020616, L484_010194, L484_017365, L484_003856, L484_010952, L484_025934, L484_000202, L484_024089, L484_022786, L484_019598, TMV, L484_001978, L484_021551,
L484_006292, L484_002976, L484_018953, L484_023947, L484_013764, L484_005649, L484_019869, L484_019365, L484_021910, L484_009789, L484_026807, L484_006167, L484_004626, L484_003393, L484_025589, L484_005338, L484_008925, L484_012101, L484_015816, L484_007204, L484_009201, L484_020990, L484_003025, L484_024804, L484_000948,
L484_027799, L484_005740, L484_026723, L484_023697, L484_016917, L484_003588, L484_024029, L484_027630, L484_023109, L484_014873, L484_010050, L484_011494, L484_024584, L484_025373, L484_024642, L484_027981, L484_010505, L484_028072, L484_017090, L484_003676, L484_016111, L484_008067, L484_006844, L484_006637, L484_012837,
L484_005951, L484_027541, L484_012091, L484_027515, L484_017041, L484_027236, L484_021079, L484_016505, L484_006997, L484_027264, L484_004034, L484_027248, L484_012554, L484_012319, L484_007458, L484_022173, L484_025572, L484_021422, L484_015682, L484_010696, L484_027321, L484_002369, L484_006953, L484_006315, L484_010600,
L484_009042, L484_007783, L484_010161, L484_004745, L484_021762, L484_023557, L484_003924, L484_001416, L484_019229, L484_012657, L484_023593, L484_009160, L484_011901, L484_027990, L484_014657, L484_003736, L484_003669, L484_020081, L484_000525, L484_006141, L484_026987, L484_018124, L484_013728, L484_019519, L484_000822,
L484_000173, L484_025963, L484_020485, L484_000064, L484_027285, L484_019270, L484_020886, L484_013879, L484_016514, L484_010367, L484_004987, L484_010988, L484_016136, L484_022781, L484_017711, L484_015398, L484_010397, L484_003728, L484_008953, L484_024993, L484_010269, L484_013569, L484_012382, L484_005534, L484_002428,
L484_004945, L484_018933, L484_017311, L484_007606, L484_005987, L484_018037, L484_019560, L484_018392, L484_009203, L484_019787, L484_010627, L484_012282, L484_015737, L484_012580, L484_013039, L484_001052, L484_025407, L484_021032, L484_000447, L484_005080, L484_020275, L484_008645, L484_011271, L484_023164, L484_016834,
L484_023349, L484_010817, L484_022785, L484_011128, L484_028067, L484_015474, L484_017312, L484_026815, L484_016504, L484_023692, L484_005759, L484_000571, L484_002852, L484_018094, L484_017880, L484_007605, L484_001471, L484_017093, L484_024926, L484_014127, L484_004159, L484_015801, L484_015236, L484_027422, L484_002085,
L484_004434, L484_006212, L484_009788, L484_003766, L484_023315, L484_016207, L484_009297, L484_014561, L484_008464, L484_015558, L484_016646, L484_006587, L484_008377, L484_000269, L484_016340, L484_002792, L484_016784, L484_009642, L484_002469, L484_022777, L484_015907, L484_010004, L484_011314, L484_027817, L484_003124,
L484_010399, L484_014876, L484_018586, L484_026946, L484_004863, L484_000152, L484_009072, L484_010585, L484_012596, L484_015313, L484_002539, L484_012411, L484_016214, L484_009095, L484_016388, L484_017587, L484_009509, L484_002124, L484_001300, L484_022466, L484_003784, L484_021294
